Organism: Arachis hypogaea

Inferred computationally, by protein orthology, from the curated rice pathway; names of forms and residue numbers follow that pathway's proteins.

Steps:

(1) ent-sandaracopimaradiene synthase
ent-copalyl diphosphate => ent-sandaracopimaradiene + PPi
Compartment: plastid stroma
Catalysed by: Homologues of ent-sandaracopimaradiene synthase (LOC_OS12G30824.1), carbon-oxygen lyase activity, acting on phosphates (EC 4.2.3)
Where:
  ent-copalyl diphosphate = 5beta,9alpha,10alpha-labda-8(20),13-dien-15-yl diphosphate
  ent-sandaracopimaradiene = ent-sandaracopimara-8(14),15-diene
  Homologues of ent-sandaracopimaradiene synthase (LOC_OS12G30824.1) = any of LOC112702964, LOC112771489

Members (2): LOC112702964, LOC112771489

Name of the pathway: Oryzalexin A-F biosynthesis
Plant Reactome R-AHY-1119371; GO: diterpene phytoalexin biosynthetic process (GO:0051502)

Parent pathway: Secondary metabolism